EMBL GEMs Acidovorax avenae subsp avenae ATCC 19860: Pyrimidine catabolism
Organism: Acidovorax avenae subsp avenae ATCC 19860
3 reactions and 2 genes.
The model file names no subsystems; reactions are grouped by the subsystem or pathway that their identifiers have in BiGG, VMH, KEGG or MetaCyc, so a group may be only a fragment of its pathway.

reaction | equation | compartment | EC | gene rule | PMID
Dihydropyrimidinase (5,6-dihydrouracil) | 5,6-dihydrouracil + H2O => H+ + N-Carbamoyl-beta-alanine | cytosol | 3.5.2.2 | - | -
B-ureidopropionase | 2 H+ + H2O + N-Carbamoyl-beta-alanine => Beta-Alanine + CO2 + Ammonium | cytosol | 3.5.1.6 | WP_013597083.1 | -
Dihydrouracil dehydrogenase (NADP) | 5,6-dihydrouracil + NADP+ <=> H+ + NADPH + Uracil | cytosol | 1.3.1.2 | WP_013593407.1 | -